Organism: Oryza glaberrima
Source: PlantRegMap (part 5 of 9)

Genes with the motif in their promoter, continued:
ORGLA03G0121700, ORGLA03G0121800, ORGLA03G0122100, ORGLA03G0122600, ORGLA03G0122700, ORGLA03G0122900, ORGLA03G0123000, ORGLA03G0123100, ORGLA03G0123200, ORGLA03G0123500, ORGLA03G0124200, ORGLA03G0124600, ORGLA03G0124700, ORGLA03G0125300, ORGLA03G0125700, ORGLA03G0125800, ORGLA03G0126100, ORGLA03G0126200, ORGLA03G0126500, ORGLA03G0126600, ORGLA03G0126700, ORGLA03G0127600, ORGLA03G0127800, ORGLA03G0128600, ORGLA03G0129000,
ORGLA03G0129200, ORGLA03G0129400, ORGLA03G0129500, ORGLA03G0130600, ORGLA03G0130800, ORGLA03G0130900, ORGLA03G0131300, ORGLA03G0131400, ORGLA03G0131900, ORGLA03G0132100, ORGLA03G0132200, ORGLA03G0132400, ORGLA03G0132500, ORGLA03G0132700, ORGLA03G0132900, ORGLA03G0133000, ORGLA03G0133100, ORGLA03G0133200, ORGLA03G0133300, ORGLA03G0133500, ORGLA03G0133800, ORGLA03G0133900, ORGLA03G0134000, ORGLA03G0134200, ORGLA03G0134300,
ORGLA03G0134500, ORGLA03G0134600, ORGLA03G0135000, ORGLA03G0135400, ORGLA03G0135700, ORGLA03G0136300, ORGLA03G0136400, ORGLA03G0136600, ORGLA03G0136700, ORGLA03G0136800, ORGLA03G0137100, ORGLA03G0137200, ORGLA03G0137300, ORGLA03G0137800, ORGLA03G0137900, ORGLA03G0138200, ORGLA03G0138300, ORGLA03G0138600, ORGLA03G0138700, ORGLA03G0138900, ORGLA03G0139700, ORGLA03G0139800, ORGLA03G0140000, ORGLA03G0140100, ORGLA03G0140200,
ORGLA03G0140400, ORGLA03G0140900, ORGLA03G0141300, ORGLA03G0141400, ORGLA03G0142100, ORGLA03G0142200, ORGLA03G0142300, ORGLA03G0142800, ORGLA03G0142900, ORGLA03G0143000, ORGLA03G0143600, ORGLA03G0144000, ORGLA03G0144900, ORGLA03G0146500, ORGLA03G0146700, ORGLA03G0147200, ORGLA03G0147500, ORGLA03G0147800, ORGLA03G0148500, ORGLA03G0148600, ORGLA03G0148900, ORGLA03G0150000, ORGLA03G0150100, ORGLA03G0150400, ORGLA03G0150500,
ORGLA03G0151000, ORGLA03G0152100, ORGLA03G0152300, ORGLA03G0152400, ORGLA03G0152500, ORGLA03G0152600, ORGLA03G0152800, ORGLA03G0153300, ORGLA03G0153700, ORGLA03G0154100, ORGLA03G0155100, ORGLA03G0155200, ORGLA03G0155500, ORGLA03G0155600, ORGLA03G0155700, ORGLA03G0156500, ORGLA03G0157000, ORGLA03G0157100, ORGLA03G0157200, ORGLA03G0157500, ORGLA03G0158000, ORGLA03G0158200, ORGLA03G0158600, ORGLA03G0159000, ORGLA03G0159100,
ORGLA03G0159500, ORGLA03G0159600, ORGLA03G0159800, ORGLA03G0159900, ORGLA03G0160500, ORGLA03G0160600, ORGLA03G0161000, ORGLA03G0161100, ORGLA03G0161200, ORGLA03G0161300, ORGLA03G0162100, ORGLA03G0162200, ORGLA03G0162300, ORGLA03G0162500, ORGLA03G0162800, ORGLA03G0162900, ORGLA03G0163100, ORGLA03G0163200, ORGLA03G0163300, ORGLA03G0163400, ORGLA03G0163900, ORGLA03G0164000, ORGLA03G0164200, ORGLA03G0165000, ORGLA03G0165100,
ORGLA03G0165200, ORGLA03G0165300, ORGLA03G0165400, ORGLA03G0165500, ORGLA03G0165600, ORGLA03G0165700, ORGLA03G0165800, ORGLA03G0165900, ORGLA03G0166100, ORGLA03G0166400, ORGLA03G0166600, ORGLA03G0166900, ORGLA03G0167200, ORGLA03G0167400, ORGLA03G0167600, ORGLA03G0168100, ORGLA03G0168300, ORGLA03G0168600, ORGLA03G0169200, ORGLA03G0169400, ORGLA03G0170000, ORGLA03G0170100, ORGLA03G0170300, ORGLA03G0170400, ORGLA03G0170700,
ORGLA03G0171000, ORGLA03G0171100, ORGLA03G0171700, ORGLA03G0172400, ORGLA03G0172500, ORGLA03G0172600, ORGLA03G0172700, ORGLA03G0172800, ORGLA03G0172900, ORGLA03G0173000, ORGLA03G0173100, ORGLA03G0174600, ORGLA03G0174700, ORGLA03G0174800, ORGLA03G0174900, ORGLA03G0175000, ORGLA03G0175600, ORGLA03G0176000, ORGLA03G0176300, ORGLA03G0176600, ORGLA03G0176700, ORGLA03G0176900, ORGLA03G0177400, ORGLA03G0177500, ORGLA03G0177900,
ORGLA03G0178700, ORGLA03G0178800, ORGLA03G0179000, ORGLA03G0179400, ORGLA03G0179500, ORGLA03G0179600, ORGLA03G0180000, ORGLA03G0180800, ORGLA03G0180900, ORGLA03G0181100, ORGLA03G0181300, ORGLA03G0181500, ORGLA03G0181600, ORGLA03G0181700, ORGLA03G0182200, ORGLA03G0182600, ORGLA03G0183000, ORGLA03G0183200, ORGLA03G0183300, ORGLA03G0183400, ORGLA03G0183800, ORGLA03G0183900, ORGLA03G0184800, ORGLA03G0185200, ORGLA03G0185400,
ORGLA03G0186100, ORGLA03G0186200, ORGLA03G0186600, ORGLA03G0186700, ORGLA03G0186800, ORGLA03G0186900, ORGLA03G0187000, ORGLA03G0187300, ORGLA03G0187400, ORGLA03G0188200, ORGLA03G0188600, ORGLA03G0189300, ORGLA03G0189800, ORGLA03G0189900, ORGLA03G0190000, ORGLA03G0190600, ORGLA03G0190700, ORGLA03G0190800, ORGLA03G0190900, ORGLA03G0191000, ORGLA03G0191300, ORGLA03G0191700, ORGLA03G0192400, ORGLA03G0192700, ORGLA03G0193600,
ORGLA03G0193700, ORGLA03G0193800, ORGLA03G0194500, ORGLA03G0194600, ORGLA03G0194900, ORGLA03G0195500, ORGLA03G0195700, ORGLA03G0196100, ORGLA03G0196200, ORGLA03G0196600, ORGLA03G0196800, ORGLA03G0196900, ORGLA03G0197100, ORGLA03G0197200, ORGLA03G0197300, ORGLA03G0197700, ORGLA03G0197900, ORGLA03G0198100, ORGLA03G0199200, ORGLA03G0199500, ORGLA03G0199800, ORGLA03G0200000, ORGLA03G0200400, ORGLA03G0201000, ORGLA03G0201100,
ORGLA03G0201200, ORGLA03G0201300, ORGLA03G0201600, ORGLA03G0201700, ORGLA03G0201900, ORGLA03G0202000, ORGLA03G0202400, ORGLA03G0202500, ORGLA03G0203200, ORGLA03G0203500, ORGLA03G0203800, ORGLA03G0204100, ORGLA03G0205300, ORGLA03G0206000, ORGLA03G0206200, ORGLA03G0206900, ORGLA03G0207200, ORGLA03G0207300, ORGLA03G0207600, ORGLA03G0207700, ORGLA03G0207800, ORGLA03G0209500, ORGLA03G0209700, ORGLA03G0209800, ORGLA03G0210000,
ORGLA03G0210900, ORGLA03G0211100, ORGLA03G0211900, ORGLA03G0212000, ORGLA03G0212700, ORGLA03G0212800, ORGLA03G0212900, ORGLA03G0213200, ORGLA03G0213500, ORGLA03G0213700, ORGLA03G0214100, ORGLA03G0214600, ORGLA03G0214900, ORGLA03G0215000, ORGLA03G0215600, ORGLA03G0216200, ORGLA03G0217000, ORGLA03G0217400, ORGLA03G0217700, ORGLA03G0217800, ORGLA03G0217900, ORGLA03G0218100, ORGLA03G0218400, ORGLA03G0218600, ORGLA03G0218800,
ORGLA03G0219000, ORGLA03G0219200, ORGLA03G0220200, ORGLA03G0220700, ORGLA03G0221400, ORGLA03G0222700, ORGLA03G0223200, ORGLA03G0223300, ORGLA03G0223400, ORGLA03G0223500, ORGLA03G0224400, ORGLA03G0224600, ORGLA03G0224700, ORGLA03G0224800, ORGLA03G0225100, ORGLA03G0225500, ORGLA03G0225600, ORGLA03G0225700, ORGLA03G0226000, ORGLA03G0226600, ORGLA03G0227000, ORGLA03G0227100, ORGLA03G0227200, ORGLA03G0227400, ORGLA03G0227600,
ORGLA03G0227800, ORGLA03G0227900, ORGLA03G0228200, ORGLA03G0228300, ORGLA03G0228400, ORGLA03G0228600, ORGLA03G0228700, ORGLA03G0228800, ORGLA03G0229200, ORGLA03G0229500, ORGLA03G0230100, ORGLA03G0230200, ORGLA03G0230300, ORGLA03G0230600, ORGLA03G0231200, ORGLA03G0231500, ORGLA03G0232100, ORGLA03G0232200, ORGLA03G0232300, ORGLA03G0232700, ORGLA03G0233500, ORGLA03G0233700, ORGLA03G0234000, ORGLA03G0234200, ORGLA03G0234300,
ORGLA03G0234600, ORGLA03G0235500, ORGLA03G0235700, ORGLA03G0236100, ORGLA03G0236300, ORGLA03G0236700, ORGLA03G0237000, ORGLA03G0237400, ORGLA03G0237800, ORGLA03G0238000, ORGLA03G0238200, ORGLA03G0238400, ORGLA03G0238500, ORGLA03G0239400, ORGLA03G0239900, ORGLA03G0240500, ORGLA03G0240600, ORGLA03G0240800, ORGLA03G0241000, ORGLA03G0241600, ORGLA03G0241700, ORGLA03G0242300, ORGLA03G0242700, ORGLA03G0243000, ORGLA03G0243800,
ORGLA03G0244200, ORGLA03G0244600, ORGLA03G0245200, ORGLA03G0245500, ORGLA03G0246700, ORGLA03G0247200, ORGLA03G0247300, ORGLA03G0247500, ORGLA03G0247900, ORGLA03G0248200, ORGLA03G0249100, ORGLA03G0249400, ORGLA03G0249500, ORGLA03G0250100, ORGLA03G0250200, ORGLA03G0250700, ORGLA03G0251000, ORGLA03G0251800, ORGLA03G0252500, ORGLA03G0252800, ORGLA03G0253100, ORGLA03G0253300, ORGLA03G0253600, ORGLA03G0254000, ORGLA03G0254300,
ORGLA03G0254500, ORGLA03G0254600, ORGLA03G0255900, ORGLA03G0256600, ORGLA03G0256700, ORGLA03G0256900, ORGLA03G0257200, ORGLA03G0257300, ORGLA03G0257400, ORGLA03G0258300, ORGLA03G0258400, ORGLA03G0258700, ORGLA03G0259000, ORGLA03G0259200, ORGLA03G0259500, ORGLA03G0260200, ORGLA03G0260300, ORGLA03G0260400, ORGLA03G0260800, ORGLA03G0261000, ORGLA03G0261100, ORGLA03G0261400, ORGLA03G0261500, ORGLA03G0261800, ORGLA03G0262400,
ORGLA03G0262800, ORGLA03G0263400, ORGLA03G0264000, ORGLA03G0264100, ORGLA03G0264200, ORGLA03G0264500, ORGLA03G0264800, ORGLA03G0265000, ORGLA03G0265200, ORGLA03G0265300, ORGLA03G0265900, ORGLA03G0266700, ORGLA03G0267400, ORGLA03G0267600, ORGLA03G0267800, ORGLA03G0267900, ORGLA03G0268000, ORGLA03G0268100, ORGLA03G0268200, ORGLA03G0268300, ORGLA03G0268400, ORGLA03G0268500, ORGLA03G0268600, ORGLA03G0268700, ORGLA03G0269100,
ORGLA03G0269500, ORGLA03G0269800, ORGLA03G0270000, ORGLA03G0270300, ORGLA03G0270700, ORGLA03G0271400, ORGLA03G0272100, ORGLA03G0272600, ORGLA03G0272800, ORGLA03G0272900, ORGLA03G0273700, ORGLA03G0274300, ORGLA03G0274400, ORGLA03G0274600, ORGLA03G0274700, ORGLA03G0275200, ORGLA03G0275400, ORGLA03G0275700, ORGLA03G0276100, ORGLA03G0276200, ORGLA03G0276300, ORGLA03G0276600, ORGLA03G0276900, ORGLA03G0277100, ORGLA03G0277200,
ORGLA03G0277400, ORGLA03G0277800, ORGLA03G0278000, ORGLA03G0278400, ORGLA03G0279300, ORGLA03G0279500, ORGLA03G0279800, ORGLA03G0279900, ORGLA03G0280000, ORGLA03G0280300, ORGLA03G0280400, ORGLA03G0281200, ORGLA03G0281900, ORGLA03G0282100, ORGLA03G0282200, ORGLA03G0282800, ORGLA03G0283100, ORGLA03G0283300, ORGLA03G0283900, ORGLA03G0284400, ORGLA03G0285100, ORGLA03G0286000, ORGLA03G0286200, ORGLA03G0286300, ORGLA03G0286400,
ORGLA03G0287300, ORGLA03G0287400, ORGLA03G0287900, ORGLA03G0288000, ORGLA03G0288500, ORGLA03G0289300, ORGLA03G0289600, ORGLA03G0289800, ORGLA03G0290200, ORGLA03G0290300, ORGLA03G0290400, ORGLA03G0290500, ORGLA03G0290800, ORGLA03G0291600, ORGLA03G0292300, ORGLA03G0292500, ORGLA03G0293000, ORGLA03G0293100, ORGLA03G0293300, ORGLA03G0293400, ORGLA03G0293500, ORGLA03G0293700, ORGLA03G0293900, ORGLA03G0294300, ORGLA03G0294600,
ORGLA03G0294800, ORGLA03G0295100, ORGLA03G0295300, ORGLA03G0295400, ORGLA03G0295700, ORGLA03G0295900, ORGLA03G0296200, ORGLA03G0296400, ORGLA03G0296800, ORGLA03G0296900, ORGLA03G0297000, ORGLA03G0297200, ORGLA03G0297400, ORGLA03G0297700, ORGLA03G0298200, ORGLA03G0298300, ORGLA03G0298500, ORGLA03G0298700, ORGLA03G0299300, ORGLA03G0300000, ORGLA03G0300200, ORGLA03G0300300, ORGLA03G0301200, ORGLA03G0301300, ORGLA03G0301400,
ORGLA03G0301600, ORGLA03G0301700, ORGLA03G0301800, ORGLA03G0301900, ORGLA03G0302100, ORGLA03G0302400, ORGLA03G0303000, ORGLA03G0303300, ORGLA03G0303400, ORGLA03G0304300, ORGLA03G0304400, ORGLA03G0304900, ORGLA03G0305000, ORGLA03G0305400, ORGLA03G0305700, ORGLA03G0305900, ORGLA03G0306200, ORGLA03G0306400, ORGLA03G0306500, ORGLA03G0306800, ORGLA03G0307000, ORGLA03G0307100, ORGLA03G0307500, ORGLA03G0307600, ORGLA03G0307700,
ORGLA03G0308000, ORGLA03G0308100, ORGLA03G0308200, ORGLA03G0308600, ORGLA03G0308700, ORGLA03G0308800, ORGLA03G0309200, ORGLA03G0309500, ORGLA03G0309900, ORGLA03G0310000, ORGLA03G0310100, ORGLA03G0310200, ORGLA03G0310600, ORGLA03G0310700, ORGLA03G0311000, ORGLA03G0312100, ORGLA03G0312200, ORGLA03G0312400, ORGLA03G0312500, ORGLA03G0312600, ORGLA03G0312700, ORGLA03G0313000, ORGLA03G0313100, ORGLA03G0313200, ORGLA03G0313500,
ORGLA03G0313700, ORGLA03G0313900, ORGLA03G0314200, ORGLA03G0314400, ORGLA03G0314700, ORGLA03G0314900, ORGLA03G0315800, ORGLA03G0315900, ORGLA03G0316400, ORGLA03G0316600, ORGLA03G0316700, ORGLA03G0317300, ORGLA03G0317400, ORGLA03G0317600, ORGLA03G0318300, ORGLA03G0318500, ORGLA03G0318600, ORGLA03G0318700, ORGLA03G0319000, ORGLA03G0319200, ORGLA03G0319300, ORGLA03G0319400, ORGLA03G0319500, ORGLA03G0319900, ORGLA03G0320000,
ORGLA03G0320100, ORGLA03G0320400, ORGLA03G0320500, ORGLA03G0320600, ORGLA03G0320700, ORGLA03G0320900, ORGLA03G0321000, ORGLA03G0321500, ORGLA03G0321600, ORGLA03G0321700, ORGLA03G0322000, ORGLA03G0322400, ORGLA03G0322500, ORGLA03G0322800, ORGLA03G0323000, ORGLA03G0323700, ORGLA03G0324400, ORGLA03G0324600, ORGLA03G0324900, ORGLA03G0325500, ORGLA03G0325600, ORGLA03G0326700, ORGLA03G0327600, ORGLA03G0328000, ORGLA03G0328200,
ORGLA03G0328400, ORGLA03G0329100, ORGLA03G0329200, ORGLA03G0329300, ORGLA03G0330000, ORGLA03G0330100, ORGLA03G0330900, ORGLA03G0331200, ORGLA03G0332100, ORGLA03G0332400, ORGLA03G0332500, ORGLA03G0332600, ORGLA03G0333500, ORGLA03G0333600, ORGLA03G0333800, ORGLA03G0334100, ORGLA03G0334300, ORGLA03G0334400, ORGLA03G0334500, ORGLA03G0334800, ORGLA03G0335000, ORGLA03G0335200, ORGLA03G0335700, ORGLA03G0335900, ORGLA03G0336200,
ORGLA03G0336300, ORGLA03G0336500, ORGLA03G0336600, ORGLA03G0337100, ORGLA03G0337300, ORGLA03G0337500, ORGLA03G0337700, ORGLA03G0338100, ORGLA03G0338200, ORGLA03G0338400, ORGLA03G0338800, ORGLA03G0339000, ORGLA03G0339200, ORGLA03G0339300, ORGLA03G0339500, ORGLA03G0339600, ORGLA03G0339700, ORGLA03G0339800, ORGLA03G0340100, ORGLA03G0340300, ORGLA03G0340600, ORGLA03G0340800, ORGLA03G0340900, ORGLA03G0341000, ORGLA03G0341300,
ORGLA03G0341400, ORGLA03G0341600, ORGLA03G0342500, ORGLA03G0342600, ORGLA03G0342900, ORGLA03G0343000, ORGLA03G0343100, ORGLA03G0343200, ORGLA03G0343400, ORGLA03G0343500, ORGLA03G0343600, ORGLA03G0343700, ORGLA03G0343800, ORGLA03G0343900, ORGLA03G0344200, ORGLA03G0344500, ORGLA03G0345100, ORGLA03G0345300, ORGLA03G0345700, ORGLA03G0345900, ORGLA03G0346000, ORGLA03G0346100, ORGLA03G0346400, ORGLA03G0346500, ORGLA03G0346600,
ORGLA03G0347000, ORGLA03G0347700, ORGLA03G0347900, ORGLA03G0348000, ORGLA03G0348200, ORGLA03G0348300, ORGLA03G0348500, ORGLA03G0348800, ORGLA03G0348900, ORGLA03G0349000, ORGLA03G0349100, ORGLA03G0349200, ORGLA03G0349400, ORGLA03G0349600, ORGLA03G0350200, ORGLA03G0350300, ORGLA03G0350400, ORGLA03G0350500, ORGLA03G0350700, ORGLA03G0350800, ORGLA03G0350900, ORGLA03G0351000, ORGLA03G0351200, ORGLA03G0351300, ORGLA03G0351500,
ORGLA03G0351700, ORGLA03G0351800, ORGLA03G0352000, ORGLA03G0352400, ORGLA03G0352500, ORGLA03G0352800, ORGLA03G0353200, ORGLA03G0354000, ORGLA03G0354400, ORGLA03G0354500, ORGLA03G0355200, ORGLA03G0355700, ORGLA03G0356200, ORGLA03G0356300, ORGLA03G0356400, ORGLA03G0356500, ORGLA03G0356700, ORGLA03G0356900, ORGLA03G0357000, ORGLA03G0357200, ORGLA03G0357800, ORGLA03G0357900, ORGLA03G0358000, ORGLA03G0358100, ORGLA03G0358400,
ORGLA03G0358500, ORGLA03G0358700, ORGLA03G0358800, ORGLA03G0359000, ORGLA03G0359300, ORGLA03G0359800, ORGLA03G0359900, ORGLA03G0360000, ORGLA03G0360100, ORGLA03G0360200, ORGLA03G0360300, ORGLA03G0360400, ORGLA03G0360500, ORGLA03G0360600, ORGLA03G0361000, ORGLA03G0361200, ORGLA03G0361300, ORGLA03G0361400, ORGLA03G0362300, ORGLA03G0362900, ORGLA03G0363100, ORGLA03G0363400, ORGLA03G0363800, ORGLA03G0364100, ORGLA03G0364500,
ORGLA03G0364700, ORGLA03G0364800, ORGLA03G0364900, ORGLA03G0365600, ORGLA03G0365700, ORGLA03G0365800, ORGLA03G0366100, ORGLA03G0366300, ORGLA03G0366400, ORGLA03G0366500, ORGLA03G0366700, ORGLA03G0367000, ORGLA03G0367100, ORGLA03G0367200, ORGLA03G0367700, ORGLA03G0367800, ORGLA03G0368700, ORGLA03G0369500, ORGLA03G0369700, ORGLA03G0370000, ORGLA03G0370300, ORGLA03G0370400, ORGLA03G0370800, ORGLA03G0370900, ORGLA03G0371000,
ORGLA03G0371200, ORGLA03G0371600, ORGLA03G0371800, ORGLA03G0372300, ORGLA03G0372400, ORGLA03G0372800, ORGLA03G0373400, ORGLA03G0373600, ORGLA03G0374000, ORGLA03G0374300, ORGLA03G0374400, ORGLA03G0374600, ORGLA03G0374700, ORGLA03G0374900, ORGLA03G0375300, ORGLA03G0375400, ORGLA03G0375500, ORGLA03G0376600, ORGLA03G0376800, ORGLA03G0376900, ORGLA03G0377600, ORGLA03G0377700, ORGLA03G0377800, ORGLA03G0378200, ORGLA03G0379000,
ORGLA03G0379500, ORGLA03G0379700, ORGLA03G0379800, ORGLA03G0379900, ORGLA03G0380000, ORGLA03G0380100, ORGLA03G0380200, ORGLA03G0380500, ORGLA03G0380600, ORGLA03G0380900, ORGLA03G0381200, ORGLA03G0381300, ORGLA03G0381600, ORGLA03G0382400, ORGLA03G0382500, ORGLA03G0382600, ORGLA03G0382700, ORGLA03G0382900, ORGLA03G0383000, ORGLA03G0383100, ORGLA03G0383200, ORGLA03G0383300, ORGLA03G0384100, ORGLA03G0384400, ORGLA03G0384600,
ORGLA03G0384800, ORGLA03G0384900, ORGLA03G0385000, ORGLA03G0385500, ORGLA03G0385600, ORGLA03G0386000, ORGLA03G0386200, ORGLA03G0386400, ORGLA03G0386700, ORGLA03G0386800, ORGLA03G0386900, ORGLA03G0387200, ORGLA03G0387300, ORGLA03G0387600, ORGLA03G0387700, ORGLA03G0388100, ORGLA03G0388200, ORGLA03G0388900, ORGLA03G0389100, ORGLA03G0389400, ORGLA03G0390000, ORGLA03G0390200, ORGLA03G0390400, ORGLA03G0390500, ORGLA03G0390600,
ORGLA03G0390700, ORGLA03G0391100, ORGLA03G0391400, ORGLA03G0391500, ORGLA03G0392000, ORGLA03G0392500, ORGLA03G0392900, ORGLA03G0393600, ORGLA03G0393700, ORGLA03G0393900, ORGLA03G0401100, ORGLA03G0401200, ORGLA03G0401400, ORGLA03G0401500, ORGLA03G0402500, ORGLA03G0402900, ORGLA03G0403400, ORGLA03G0403500, ORGLA03G0403600, ORGLA03G0403700, ORGLA03G0403800, ORGLA03G0403900, ORGLA03G0404400, ORGLA03G0404700, ORGLA03G0404900,
ORGLA03G0405000, ORGLA03G0405300, ORGLA03G0405400, ORGLA03G0405600, ORGLA03G0405700, ORGLA03G0405800, ORGLA03G0405900, ORGLA03G0406100, ORGLA03G0406400, ORGLA03G0407400, ORGLA03G0407500, ORGLA03G0407700, ORGLA03G0407900, ORGLA03G0408300, ORGLA03G0408500, ORGLA03G0408900, ORGLA03G0409300, ORGLA03G0409500, ORGLA03G0410000, ORGLA03G0410200, ORGLA03G0410400, ORGLA03G0410600, ORGLA03G0410700, ORGLA03G0410900, ORGLA03G0411200,
ORGLA03G0411500, ORGLA03G0411600, ORGLA03G0411800, ORGLA03G0412100, ORGLA03G0412600, ORGLA03G0412800, ORGLA03G0413000, ORGLA03G0413700, ORGLA03G0414300, ORGLA03G0414600, ORGLA03G0415000, ORGLA03G0415500, ORGLA03G0415600, ORGLA03G0416300, ORGLA03G0416600, ORGLA03G0416700, ORGLA03G0417100, ORGLA04G0000100, ORGLA04G0000400, ORGLA04G0001000, ORGLA04G0001100, ORGLA04G0002000, ORGLA04G0002500, ORGLA04G0002600, ORGLA04G0003400,
ORGLA04G0003500, ORGLA04G0004100, ORGLA04G0004200, ORGLA04G0005000, ORGLA04G0005100, ORGLA04G0005200, ORGLA04G0005500, ORGLA04G0005900, ORGLA04G0006000, ORGLA04G0006200, ORGLA04G0006300, ORGLA04G0006600, ORGLA04G0006700, ORGLA04G0007000, ORGLA04G0007200, ORGLA04G0007300, ORGLA04G0007400, ORGLA04G0007500, ORGLA04G0007600, ORGLA04G0007700, ORGLA04G0008000, ORGLA04G0008200, ORGLA04G0009600, ORGLA04G0010300, ORGLA04G0010500,
ORGLA04G0010600, ORGLA04G0011200, ORGLA04G0011300, ORGLA04G0011400, ORGLA04G0011900, ORGLA04G0012000, ORGLA04G0012300, ORGLA04G0012400, ORGLA04G0012700, ORGLA04G0012900, ORGLA04G0013500, ORGLA04G0014400, ORGLA04G0014500, ORGLA04G0015300, ORGLA04G0015400, ORGLA04G0015800, ORGLA04G0016600, ORGLA04G0016700, ORGLA04G0017000, ORGLA04G0018700, ORGLA04G0018900, ORGLA04G0019400, ORGLA04G0019800, ORGLA04G0021100, ORGLA04G0021300,
ORGLA04G0021600, ORGLA04G0021700, ORGLA04G0021800, ORGLA04G0022100, ORGLA04G0022200, ORGLA04G0022300, ORGLA04G0022700, ORGLA04G0022800, ORGLA04G0023000, ORGLA04G0023200, ORGLA04G0023400, ORGLA04G0024600, ORGLA04G0025000, ORGLA04G0025600, ORGLA04G0026400, ORGLA04G0026500, ORGLA04G0026800, ORGLA04G0027000, ORGLA04G0027400, ORGLA04G0027700, ORGLA04G0029100, ORGLA04G0029400, ORGLA04G0030600, ORGLA04G0030700, ORGLA04G0031700,
ORGLA04G0032800, ORGLA04G0032900, ORGLA04G0033600, ORGLA04G0033800, ORGLA04G0034700, ORGLA04G0034800, ORGLA04G0035100, ORGLA04G0035400, ORGLA04G0037200, ORGLA04G0037700, ORGLA04G0037900, ORGLA04G0038000, ORGLA04G0038300, ORGLA04G0038400, ORGLA04G0038900, ORGLA04G0039100, ORGLA04G0039300, ORGLA04G0039900, ORGLA04G0040000, ORGLA04G0040600, ORGLA04G0041200, ORGLA04G0041300, ORGLA04G0041700, ORGLA04G0041800, ORGLA04G0042300,
ORGLA04G0042400, ORGLA04G0042500, ORGLA04G0043100, ORGLA04G0044000, ORGLA04G0044300, ORGLA04G0044900, ORGLA04G0045000, ORGLA04G0045400, ORGLA04G0045800, ORGLA04G0046000, ORGLA04G0046200, ORGLA04G0046300, ORGLA04G0047100, ORGLA04G0047300, ORGLA04G0047600, ORGLA04G0047800, ORGLA04G0048700, ORGLA04G0049100, ORGLA04G0049200, ORGLA04G0049500, ORGLA04G0050000, ORGLA04G0050700, ORGLA04G0051500, ORGLA04G0052400, ORGLA04G0052900,
ORGLA04G0053000, ORGLA04G0053300, ORGLA04G0053400, ORGLA04G0054000, ORGLA04G0054200, ORGLA04G0054300, ORGLA04G0055800, ORGLA04G0056400, ORGLA04G0056900, ORGLA04G0057300, ORGLA04G0057600, ORGLA04G0059700, ORGLA04G0059800, ORGLA04G0060000, ORGLA04G0060200, ORGLA04G0062200, ORGLA04G0062300, ORGLA04G0062600, ORGLA04G0062700, ORGLA04G0062800, ORGLA04G0063800, ORGLA04G0064500, ORGLA04G0064600, ORGLA04G0065500, ORGLA04G0066500,
ORGLA04G0066700, ORGLA04G0067300, ORGLA04G0067600, ORGLA04G0068000, ORGLA04G0068300, ORGLA04G0068400, ORGLA04G0068500, ORGLA04G0068700, ORGLA04G0068900, ORGLA04G0069000, ORGLA04G0069200, ORGLA04G0070100, ORGLA04G0070300, ORGLA04G0070600, ORGLA04G0070900, ORGLA04G0071500, ORGLA04G0071700, ORGLA04G0071800, ORGLA04G0071900, ORGLA04G0072000, ORGLA04G0072200, ORGLA04G0072300, ORGLA04G0072600, ORGLA04G0073000, ORGLA04G0073100,
ORGLA04G0073300, ORGLA04G0073400, ORGLA04G0073600, ORGLA04G0073800, ORGLA04G0074300, ORGLA04G0074800, ORGLA04G0075500, ORGLA04G0075800, ORGLA04G0075900, ORGLA04G0076000, ORGLA04G0076100, ORGLA04G0076500, ORGLA04G0076600, ORGLA04G0077000, ORGLA04G0077300, ORGLA04G0077400, ORGLA04G0077500, ORGLA04G0077700, ORGLA04G0077800, ORGLA04G0078000, ORGLA04G0078900, ORGLA04G0079100, ORGLA04G0079200, ORGLA04G0079400, ORGLA04G0079600,
ORGLA04G0080000, ORGLA04G0080200, ORGLA04G0080300, ORGLA04G0080700, ORGLA04G0080800, ORGLA04G0080900, ORGLA04G0081100, ORGLA04G0081300, ORGLA04G0081400, ORGLA04G0081500, ORGLA04G0083200, ORGLA04G0083400, ORGLA04G0084200, ORGLA04G0084600, ORGLA04G0085200, ORGLA04G0085300, ORGLA04G0085400, ORGLA04G0085500, ORGLA04G0085600, ORGLA04G0086100, ORGLA04G0087000, ORGLA04G0087100, ORGLA04G0087200, ORGLA04G0087600, ORGLA04G0088800,
ORGLA04G0089700, ORGLA04G0089900, ORGLA04G0090000, ORGLA04G0090100, ORGLA04G0090200, ORGLA04G0090300, ORGLA04G0090600, ORGLA04G0091000, ORGLA04G0091100, ORGLA04G0091200, ORGLA04G0091300, ORGLA04G0091800, ORGLA04G0092000, ORGLA04G0092100, ORGLA04G0092200, ORGLA04G0092600, ORGLA04G0092800, ORGLA04G0093100, ORGLA04G0093400, ORGLA04G0094600, ORGLA04G0094700, ORGLA04G0094900, ORGLA04G0095200, ORGLA04G0095500, ORGLA04G0095800,
ORGLA04G0096300, ORGLA04G0096600, ORGLA04G0096800, ORGLA04G0097100, ORGLA04G0097400, ORGLA04G0097700, ORGLA04G0098100, ORGLA04G0098600, ORGLA04G0098700, ORGLA04G0098800, ORGLA04G0099000, ORGLA04G0099300, ORGLA04G0099500, ORGLA04G0099700, ORGLA04G0099800, ORGLA04G0099900, ORGLA04G0100100, ORGLA04G0100300, ORGLA04G0100500, ORGLA04G0100800, ORGLA04G0100900, ORGLA04G0101100, ORGLA04G0101300, ORGLA04G0102000, ORGLA04G0102100,
ORGLA04G0102200, ORGLA04G0102300, ORGLA04G0102400, ORGLA04G0102900, ORGLA04G0103000, ORGLA04G0103100, ORGLA04G0103600, ORGLA04G0104000, ORGLA04G0104100, ORGLA04G0104300, ORGLA04G0104400, ORGLA04G0104500, ORGLA04G0104600, ORGLA04G0104800, ORGLA04G0104900, ORGLA04G0105100, ORGLA04G0105800, ORGLA04G0105900, ORGLA04G0106000, ORGLA04G0106500, ORGLA04G0106600, ORGLA04G0107500, ORGLA04G0107800, ORGLA04G0107900, ORGLA04G0108000,
ORGLA04G0108200, ORGLA04G0108400, ORGLA04G0108800, ORGLA04G0108900, ORGLA04G0109000, ORGLA04G0109500, ORGLA04G0109600, ORGLA04G0109800, ORGLA04G0110300, ORGLA04G0110500, ORGLA04G0110600, ORGLA04G0110900, ORGLA04G0111200, ORGLA04G0111300, ORGLA04G0112000, ORGLA04G0112300, ORGLA04G0112600, ORGLA04G0112800, ORGLA04G0112900, ORGLA04G0113200, ORGLA04G0114200, ORGLA04G0114400, ORGLA04G0114700, ORGLA04G0114800, ORGLA04G0115000,
ORGLA04G0115100, ORGLA04G0115300, ORGLA04G0115400, ORGLA04G0115600, ORGLA04G0115700, ORGLA04G0115800, ORGLA04G0116000, ORGLA04G0116100, ORGLA04G0116300, ORGLA04G0116800, ORGLA04G0117600, ORGLA04G0118000, ORGLA04G0118200, ORGLA04G0118500, ORGLA04G0118600, ORGLA04G0118700, ORGLA04G0118900, ORGLA04G0119000, ORGLA04G0119100, ORGLA04G0119400, ORGLA04G0120500, ORGLA04G0121000, ORGLA04G0121200, ORGLA04G0121300, ORGLA04G0121400,
ORGLA04G0121500, ORGLA04G0121700, ORGLA04G0121900, ORGLA04G0122400, ORGLA04G0122600, ORGLA04G0122700, ORGLA04G0122800, ORGLA04G0122900, ORGLA04G0123600, ORGLA04G0123800, ORGLA04G0123900, ORGLA04G0124100, ORGLA04G0124200, ORGLA04G0124600, ORGLA04G0124700, ORGLA04G0124800, ORGLA04G0124900, ORGLA04G0126300, ORGLA04G0126500, ORGLA04G0126800, ORGLA04G0126900, ORGLA04G0127400, ORGLA04G0127900, ORGLA04G0128000, ORGLA04G0128100,
ORGLA04G0128200, ORGLA04G0128400, ORGLA04G0128500, ORGLA04G0128700, ORGLA04G0129700, ORGLA04G0129800, ORGLA04G0129900, ORGLA04G0130000, ORGLA04G0130200, ORGLA04G0130300, ORGLA04G0130600, ORGLA04G0131000, ORGLA04G0131200, ORGLA04G0131300, ORGLA04G0131400, ORGLA04G0131600, ORGLA04G0131700, ORGLA04G0131900, ORGLA04G0132000, ORGLA04G0132200, ORGLA04G0132300, ORGLA04G0132400, ORGLA04G0132500, ORGLA04G0133000, ORGLA04G0133100,
ORGLA04G0133200, ORGLA04G0133400, ORGLA04G0133500, ORGLA04G0134300, ORGLA04G0134800, ORGLA04G0135200, ORGLA04G0135300, ORGLA04G0135400, ORGLA04G0136200, ORGLA04G0136300, ORGLA04G0136400, ORGLA04G0136700, ORGLA04G0137000, ORGLA04G0137300, ORGLA04G0137700, ORGLA04G0138000, ORGLA04G0138800, ORGLA04G0138900, ORGLA04G0139000, ORGLA04G0139200, ORGLA04G0139300, ORGLA04G0139500, ORGLA04G0139700, ORGLA04G0139800, ORGLA04G0140400,
ORGLA04G0140700, ORGLA04G0140800, ORGLA04G0141000, ORGLA04G0141900, ORGLA04G0144300, ORGLA04G0145000, ORGLA04G0145600, ORGLA04G0145700, ORGLA04G0145900, ORGLA04G0146500, ORGLA04G0146600, ORGLA04G0146800, ORGLA04G0147400, ORGLA04G0147600, ORGLA04G0147700, ORGLA04G0147900, ORGLA04G0148200, ORGLA04G0148700, ORGLA04G0148900, ORGLA04G0149100, ORGLA04G0149200, ORGLA04G0149400, ORGLA04G0149500, ORGLA04G0150000, ORGLA04G0150100,
ORGLA04G0150200, ORGLA04G0150500, ORGLA04G0150700, ORGLA04G0152000, ORGLA04G0152200, ORGLA04G0152300, ORGLA04G0152700, ORGLA04G0152900, ORGLA04G0153000, ORGLA04G0153200, ORGLA04G0153500, ORGLA04G0153900, ORGLA04G0154100, ORGLA04G0154200, ORGLA04G0154300, ORGLA04G0154400, ORGLA04G0154600, ORGLA04G0154700, ORGLA04G0154800, ORGLA04G0155100, ORGLA04G0155400, ORGLA04G0155700, ORGLA04G0156300, ORGLA04G0156800, ORGLA04G0156900,
ORGLA04G0157000, ORGLA04G0157300, ORGLA04G0157900, ORGLA04G0158000, ORGLA04G0158200, ORGLA04G0158800, ORGLA04G0158900, ORGLA04G0159200, ORGLA04G0159300, ORGLA04G0159400, ORGLA04G0159600, ORGLA04G0159700, ORGLA04G0160200, ORGLA04G0160400, ORGLA04G0160500, ORGLA04G0160700, ORGLA04G0160800, ORGLA04G0160900, ORGLA04G0161600, ORGLA04G0162400, ORGLA04G0162500, ORGLA04G0162900, ORGLA04G0163200, ORGLA04G0163300, ORGLA04G0163600,
ORGLA04G0163700, ORGLA04G0164500, ORGLA04G0164600, ORGLA04G0164800, ORGLA04G0165400, ORGLA04G0165600, ORGLA04G0165700, ORGLA04G0165800, ORGLA04G0165900, ORGLA04G0166000, ORGLA04G0166200, ORGLA04G0167300, ORGLA04G0167600, ORGLA04G0168100, ORGLA04G0168800, ORGLA04G0169300, ORGLA04G0169900, ORGLA04G0170800, ORGLA04G0171500, ORGLA04G0171700, ORGLA04G0171800, ORGLA04G0172100, ORGLA04G0172200, ORGLA04G0172400, ORGLA04G0172500,
ORGLA04G0173000, ORGLA04G0173200, ORGLA04G0173900, ORGLA04G0174100, ORGLA04G0174300, ORGLA04G0174400, ORGLA04G0174600, ORGLA04G0174800, ORGLA04G0174900, ORGLA04G0175400, ORGLA04G0175500, ORGLA04G0175600, ORGLA04G0176400, ORGLA04G0176600, ORGLA04G0176900, ORGLA04G0177400, ORGLA04G0177500, ORGLA04G0177700, ORGLA04G0178200, ORGLA04G0178300, ORGLA04G0178400, ORGLA04G0179200, ORGLA04G0179400, ORGLA04G0179900, ORGLA04G0180000,
ORGLA04G0180200, ORGLA04G0180300, ORGLA04G0180900, ORGLA04G0181400, ORGLA04G0182200, ORGLA04G0182700, ORGLA04G0182900, ORGLA04G0183500, ORGLA04G0184300, ORGLA04G0185300, ORGLA04G0185500, ORGLA04G0185900, ORGLA04G0187100, ORGLA04G0187500, ORGLA04G0187800, ORGLA04G0188200, ORGLA04G0188300, ORGLA04G0188500, ORGLA04G0189100, ORGLA04G0189600, ORGLA04G0190100, ORGLA04G0190300, ORGLA04G0190400, ORGLA04G0190800, ORGLA04G0192800

Regulon: ORGLA09G0098000 targets
